Pathway: Glycerolipid metabolism - Halomonas alkalicola
KEGG pathway halw00561
Organism: Halomonas alkalicola (Prokaryotes > Bacteria > other Gammaproteobacteria > Halomonas)
Projected from a reference pathway through KEGG orthologs, so not all of it need apply to this organism.
Only part of this genome's gene assignments is listed here.
Class: Metabolism > Lipid metabolism

Reactions:
  Acyl phosphate + sn-Glycerol 3-phosphate => 1-Acyl-sn-glycerol 3-phosphate. Acyl phosphate + sn-Glycerol 3-phosphate <=> 1-Acyl-sn-glycerol 3-phosphate + Orthophosphate (R12241, EC 2.3.1.275). Catalysed by acyl phosphate:glycerol-3-phosphate acyltransferase: plsY (B6N23_06475).
  D-Glycerate => 2-Phospho-D-glycerate. D-Glycerate + ATP <=> 2-Phospho-D-glycerate + ADP (R08572, EC 2.7.1.165). Catalysed by glycerate 2-kinase: B6N23_08185; glycerate 2-kinase: B6N23_13610.
